Propanoyl-CoA degradation in Azospirillum palustre

Class: Metabolic intermediate metabolism. Proteins placed by automatic annotation (unreviewed entries).

Sub-pathway: succinyl-CoA from propanoyl-CoA
Step 1 of 3: propionyl-CoA carboxylase (EC 6.4.1.3). Genes: CRT60_19210 (A0A2B8BD23)
  propanoyl-CoA + hydrogencarbonate + ATP = (S)-methylmalonyl-CoA + ADP + phosphate + H(+) [RHEA:23720]
